Pentose phosphate pathway in Corallococcus coralloides DSM 2259

Genome GCF_000255295.1 (Myxococcota); 8 of 8 orthologous groups present.

- Zwf, Glucose-6-phosphate dehydrogenase (COG0364; EC 1.1.1.49): COCOR_RS04550 (WP_014393759.1, 513 aa)
- Pgl, 6-phosphogluconolactonase (COG0363; EC 3.1.1.31): COCOR_RS04545 (WP_014393758.1, 221 aa), COCOR_RS34900 (WP_014399773.1, 245 aa)
- Gnd, 6-phosphogluconate dehydrogenase (COG0362; EC 1.1.1.44): COCOR_RS04540 (WP_014393757.1, 475 aa)
- Rpe, Ribulose-5-phosphate 3-epimerase (COG0036; EC 5.1.3.1): COCOR_RS34515 (WP_014399694.1, 219 aa)
- RpiA, Ribose 5-phosphate isomerase A (COG0120; EC 5.3.1.6): COCOR_RS33175 (WP_014399428.1, 235 aa)
- RpiB, Ribose 5-phosphate isomerase B (COG0698; EC 5.3.1.6): COCOR_RS13120 (WP_014395454.1, 148 aa)
- TktA, Transketolase (COG0021; EC 2.2.1.1): COCOR_RS33670 (WP_014399527.1, 635 aa), COCOR_RS39655 (WP_014400713.1, 685 aa)
- TalB, Transaldolase (COG0176; EC 2.2.1.2): COCOR_RS32325 (WP_014399257.1, 221 aa), COCOR_RS33675 (WP_014399528.1, 373 aa)
